FAD biosynthesis in Winkia neuii

Class: Cofactor biosynthesis. Proteins placed by automatic annotation (unreviewed entries).

Sub-pathway: FAD from FMN
Step 1 of 1: FAD synthase (EC 2.7.7.2); riboflavin kinase (EC 2.7.1.26). Genes: CYJ19_10160 (A0A2I1IKE7)
  FMN + ATP + H(+) = FAD + diphosphate [RHEA:17237]
  riboflavin + ATP = FMN + ADP + H(+) [RHEA:14357]
